D-tagatose 6-phosphate degradation in Scandinavium goeteborgense

Class: Carbohydrate metabolism. Proteins placed by automatic annotation (unreviewed entries).

Sub-pathway: D-glyceraldehyde 3-phosphate and glycerone phosphate from D-tagatose 6-phosphate
Step 2 of 2: tagatose-bisphosphate aldolase (EC 4.1.2.40). Genes: kbaY (EC847_10684, A0A4R6EK09)
  D-tagatofuranose 1,6-bisphosphate = D-glyceraldehyde 3-phosphate + dihydroxyacetone phosphate [RHEA:22948]

Not placed at a step:
Other members. Genes: kbaZ (EC847_10677, A0A4V3BPC0)
